One subsystem of Aeromonas_bestiarum_S27_bc27_testmultiplegenomes (TheMEMOLab/SalmonMicrobialGenomeAtlas_SMGA), a genome-scale metabolic model of Aeromonas bestiarum: 6 reactions and 5 genes.
The model file names no subsystems; reactions are grouped by the subsystem or pathway that their identifiers have in BiGG, VMH, KEGG or MetaCyc, so a group may be only a fragment of its pathway.

- ATP + Biotin => Diphosphate + Biotinyl 5 AMP in the cytosol. biotin CoA ligase AMP forming (EC 6.2.1.11, 6.3.4.10, 6.3.4.11), encoded by Aeromonas_bestiarum_S27_bc27__testmultiplegenomes.RAST.CDS.3391.
- Biotinyl 5 AMP + Apocarboxylase (Lys residue) <=> H+ + AMP + Holocarboxylase (biotin covalent bound to Lys residue of apoC) in the cytosol. Biotinyl 5 AMP apo carboxylase ligase AMP forming (EC 6.3.4.10, 6.3.4.11, 6.3.4.15), encoded by Aeromonas_bestiarum_S27_bc27__testmultiplegenomes.RAST.CDS.3391.
- H+ + L-Alanine + Pimeloyl-CoA => CO2 + CoA + 8-Amino-7-oxononanoate in the cytosol. 6 Carboxyhexanoyl CoA L alanine C carboxyhexanoyltransferase decarboxylating (EC 2.3.1.47), encoded by Aeromonas_bestiarum_S27_bc27__testmultiplegenomes.RAST.CDS.4552.
- S-Adenosyl-L-methionine + 8-Amino-7-oxononanoate <=> S-Adenosyl-4-methylthio-2-oxobutanoate + 7,8-Diaminononanoate in the cytosol. S Adenosyl L methionine 8 amino 7 oxononanoate aminotransferase (EC 2.6.1.62), encoded by Aeromonas_bestiarum_S27_bc27__testmultiplegenomes.RAST.CDS.4550.
- ATP + CO2 + 7,8-Diaminononanoate => 3 H+ + ADP + Phosphate + Dethiobiotin in the cytosol. 7 8 Diaminononanoate carbon dioxide cyclo ligase (EC 6.3.3.3), encoded by Aeromonas_bestiarum_S27_bc27__testmultiplegenomes.RAST.CDS.4554.
- H2O + O-[S-(6-methoxycarbonylhexanoyl)pantetheine-4'-phosphoryl]-L-serine(1-) residue <=> Methanol + 7-Hydroxy-7-oxoheptanoyl-[acyl-carrier protein] in the cytosol. pimelyl acyl carrier protein methyl ester hydrolase (EC 3.1.1.85), encoded by Aeromonas_bestiarum_S27_bc27__testmultiplegenomes.RAST.CDS.2875.

Genes: Aeromonas_bestiarum_S27_bc27__testmultiplegenomes.RAST.CDS.3391, Aeromonas_bestiarum_S27_bc27__testmultiplegenomes.RAST.CDS.4554, Aeromonas_bestiarum_S27_bc27__testmultiplegenomes.RAST.CDS.4552, Aeromonas_bestiarum_S27_bc27__testmultiplegenomes.RAST.CDS.4550, Aeromonas_bestiarum_S27_bc27__testmultiplegenomes.RAST.CDS.2875

Subsystem: Biotin metabolism